Organism: Streptomyces coelicolor A3(2). Proteins placed by automatic annotation (unreviewed entries).

Other members. Genes: SCO0382 (Q9RJK6)

Pathway: alginate biosynthesis (glycan biosynthesis) in Streptomyces coelicolor A3(2).
